Tricarboxylic acid cycle in Loktanella fryxellensis

Class: Carbohydrate metabolism. Proteins placed by automatic annotation (unreviewed entries).

Sub-pathway: isocitrate from oxaloacetate
Step 1 of 2: citrate synthase (unknown stereospecificity) (EC 2.3.3.16); citrate (Si)-synthase (EC 2.3.3.1). Genes: SAMN04488003_101221 (A0A1H7YM47)
  oxaloacetate + acetyl-CoA + H2O = citrate + CoA + H(+) [RHEA:16845]
Step 2 of 2: aconitate hydratase (EC 4.2.1.3); 2-methylisocitrate dehydratase (EC 4.2.1.99). Genes: SAMN04488003_101157 (A0A1H7YI60)
  citrate = D-threo-isocitrate [RHEA:10336]
  (2S,3R)-3-hydroxybutane-1,2,3-tricarboxylate = 2-methyl-cis-aconitate + H2O [RHEA:17941]

Sub-pathway: succinate from succinyl-CoA (ligase route)
Step 1 of 1: succinate--CoA ligase (ADP-forming) (EC 6.2.1.5); succinate--CoA ligase (GDP-forming) (EC 6.2.1.4). Genes: sucD (SAMN04488003_108141, A0A1H8DHZ1)
  succinate + ATP + CoA = succinyl-CoA + ADP + phosphate [RHEA:17661]
  GTP + succinate + CoA = succinyl-CoA + GDP + phosphate [RHEA:22120]
Step 1 of 1: succinate--CoA ligase (ADP-forming) (EC 6.2.1.5); succinate--CoA ligase (GDP-forming) (EC 6.2.1.4); malate--CoA ligase (EC 6.2.1.9). Genes: sucC (SAMN04488003_108140, A0A1H8DGQ8)
  succinate + ATP + CoA = succinyl-CoA + ADP + phosphate [RHEA:17661]
  GTP + succinate + CoA = succinyl-CoA + GDP + phosphate [RHEA:22120]
  (S)-malate + ATP + CoA = (S)-malyl-CoA + ADP + phosphate [RHEA:26193]

Sub-pathway: fumarate from succinate (eukaryal route)
Step 1 of 1: succinate dehydrogenase (EC 1.3.5.1). Genes: SAMN04488003_108130 (A0A1H8DFA9), SAMN04488003_108128 (A0A1H8DGJ4)
  a quinone + succinate = fumarate + a quinol [RHEA:40523]

Sub-pathway: (S)-malate from fumarate
Step 1 of 1: fumarate hydratase (EC 4.2.1.2). Genes: fumC (SAMN04488003_112102, A0A1H8FAR6)
  (S)-malate = fumarate + H2O [RHEA:12460]

Not placed at a step:
Other members. Genes: SAMN04488003_108131 (A0A1H8DFX1)
